A KEGG organism pathway
Organism: Actinoplanes ianthinogenes (Prokaryotes > Bacteria > Actinomycetota > Actinoplanes)
The steps and any description are KEGG's general ones. This genome's genes are matched to them by orthology.

Reaction sequence 1 (genes listed for only part of it)
1. GTP => 2,5-Diamino-6-(5-phospho-D-ribosylamino)pyrimidin-4(3H)-one. GTP + 4 H2O <=> Formate + 2,5-Diamino-6-(5-phospho-D-ribosylamino)pyrimidin-4(3H)-one + 2 Orthophosphate (R00425, EC 3.5.4.25). Catalysed by GTP cyclohydrolase II: ribA_2 (Aiant_48260), ribA_3 (Aiant_72060); 3,4-dihydroxy 2-butanone 4-phosphate synthase / GTP cyclohydrolase II: ribA_1 (Aiant_21340).
2. 2,5-Diamino-6-(5-phospho-D-ribosylamino)pyrimidin-4(3H)-one => 5-Amino-6-(5'-phosphoribosylamino)uracil. 2,5-Diamino-6-(5-phospho-D-ribosylamino)pyrimidin-4(3H)-one + H2O <=> 5-Amino-6-(5'-phosphoribosylamino)uracil + Ammonia (R03459, EC 3.5.4.26). Catalysed by diaminohydroxyphosphoribosylaminopyrimidine deaminase / 5-amino-6-(5-phosphoribosylamino)uracil reductase: Aiant_21360.
3. 5-Amino-6-(5'-phosphoribosylamino)uracil => 5-Amino-6-(5'-phospho-D-ribitylamino)uracil. 5-Amino-6-(5'-phospho-D-ribitylamino)uracil + NADP+ <=> 5-Amino-6-(5'-phosphoribosylamino)uracil + NADPH + H+ (R03458, EC 1.1.1.193). Catalysed by diaminohydroxyphosphoribosylaminopyrimidine deaminase / 5-amino-6-(5-phosphoribosylamino)uracil reductase: Aiant_21360.
4. 5-Amino-6-(5'-phospho-D-ribitylamino)uracil => 5-Amino-6-(1-D-ribitylamino)uracil. Reaction R07280. No gene is listed for this step.
5. New starting compound: D-Ribulose 5-phosphate => L-3,4-Dihydroxybutan-2-one 4-phosphate. D-Ribulose 5-phosphate <=> L-3,4-Dihydroxybutan-2-one 4-phosphate + Formate (R07281, EC 4.1.99.12). Catalysed by 3,4-dihydroxy 2-butanone 4-phosphate synthase / GTP cyclohydrolase II: ribA_1.
6. 5-Amino-6-(1-D-ribitylamino)uracil + L-3,4-Dihydroxybutan-2-one 4-phosphate => 6,7-Dimethyl-8-(D-ribityl)lumazine. 5-Amino-6-(1-D-ribitylamino)uracil + L-3,4-Dihydroxybutan-2-one 4-phosphate <=> 6,7-Dimethyl-8-(D-ribityl)lumazine + 2 H2O + Orthophosphate (R04457, EC 2.5.1.78). Catalysed by 6,7-dimethyl-8-ribityllumazine synthase: ribH (Aiant_21330).
7. 6,7-Dimethyl-8-(D-ribityl)lumazine => Riboflavin. 2 6,7-Dimethyl-8-(D-ribityl)lumazine <=> Riboflavin + 5-Amino-6-(1-D-ribitylamino)uracil (R00066, EC 2.5.1.9). Catalysed by riboflavin synthase: Aiant_21350.
8. Riboflavin => FMN. ATP + Riboflavin <=> ADP + FMN (R00549, EC 2.7.1.26). Catalysed by riboflavin kinase / FMN adenylyltransferase: Aiant_30400.
9. FMN => FAD. ATP + FMN <=> Diphosphate + FAD (R00161, EC 2.7.7.2). Catalysed by riboflavin kinase / FMN adenylyltransferase: Aiant_30400.

Further reactions
* Reduced FMN => Dimethylbenzimidazole. Reduced FMN + Oxygen <=> Dimethylbenzimidazole + D-Erythrose 4-phosphate + H2O (R09083, EC 1.13.11.79). Catalysed by 5,6-dimethylbenzimidazole synthase: Aiant_74920.
* Dimethylallyl phosphate + Reduced FMN => Prenylated FMNH2. Dimethylallyl phosphate + Reduced FMN <=> Prenylated FMNH2 + Orthophosphate (R11225, EC 2.5.1.129). Catalysed by flavin prenyltransferase: ubiX (Aiant_44870).
* FMN => Reduced FMN. Reduced FMN + NADP+ <=> FMN + NADPH + H+ (R05706, EC 1.5.1.38). Catalysed by FMN reductase: Aiant_26280, Aiant_73180, Aiant_81920.

Compounds on the reference map, across all species
FAD; GTP; FMN; D-Ribulose 5-phosphate; Dimethylallyl diphosphate; Riboflavin; Ribitol; Reduced riboflavin; 5-Amino-6-(5'-phosphoribosylamino)uracil; 2,5-Diamino-6-(5-phospho-D-ribosylamino)pyrimidin-4(3H)-one; FADH2; Prenol; Lumichrome; Reduced FMN; Dimethylbenzimidazole; 6,7-Dimethyl-8-(D-ribityl)lumazine; 5-Amino-6-(5'-phospho-D-ribitylamino)uracil; 5-Amino-6-(1-D-ribitylamino)uracil; 7-Hydroxy-6-methyl-8-ribityllumazine; L-3,4-Dihydroxybutan-2-one 4-phosphate; 2-Amino-5-formylamino-6-(5-phospho-D-ribosylamino)pyrimidin-4(3H)-one; 2,5-Diamino-6-(5-phospho-D-ribitylamino)pyrimidin-4(3H)-one; Dimethylallyl phosphate; Prenylated FMNH2

Name of this pathway: Riboflavin metabolism - Actinoplanes ianthinogenes
KEGG pathway aih00740
Class: Metabolism > Metabolism of cofactors and vitamins

Related pathways
* Pentose phosphate pathway; Pentose and glucuronate interconversions; Purine metabolism; Porphyrin metabolism; Terpenoid backbone biosynthesis
